purine nucleotides degradation I (plants)

Organism: Corchorus capsularis
Source: CcapsularisCyc enzyme list, placed on PMN pathways by enzyme name (computationally predicted pathway/genome database)

Identifier: PWY-5044
Synonyms: purine nucleotide catabolism (aerobic)
Pathway class: Purine Nucleotide Degradation
Sub-pathways: superpathway of guanosine nucleotides degradation (plants); adenosine nucleotides degradation I
Linked pathways: urate -> urate conversion to allantoin I
Evidence in the reference record: curator inference

Summary (from the reference record of this pathway):
In most plants, purine nucleotides are completely degraded to CO2 and ammonia via the ureides (S)-(+)-allantoin and allantoate. This degradation proceeds via the intermediates xanthine and urate. The initial step of AMP degradation is the conversion of AMP to IMP, which is converted to xanthine in two alternative routes, via xanthosine or hypoxanthine. The initial step of GMP degradation is the conversion of GMP to guanosine, which is also degraded to xanthine in two ways, via guanine or xanthosine. Studies in tea leaves and cultured Catharanthus roseus cells showed that guanosine deaminase activity was much higher than that of guanine deaminase. It indicates the degradation pathway of GMP via xanthosine is likely to be the major route. Xanthine is then converted to urate by xanthine dehydrogenase [PMID 14726515]. The product of this pathway, urate, is converted to to (S)-(+)-allantoin as described in urate degradation to allantoin I. The plant pathway is very similar to that found in mammals. However, mammals do not have the enzyme guanosine deaminase (EC 3.5.4.15) [PMID 14725335] (see purine nucleotides degradation II (aerobic)).

Reactions in order:
[guanosine nucleotides degradation II]
1. GMP + H2O => guanosine + phosphate (EC 3.1.3.5; RXN-7609)
   no enzyme is linked to this step in the database
2. guanosine + H2O => D-ribofuranose + guanine (EC 3.2.2.1; RXN0-366)
   no enzyme is linked to this step in the database
3. H+ + H2O + guanine => xanthine + ammonium (EC 3.5.4.3; GUANINE-DEAMINASE-RXN)
   enzyme: guanine deaminase, encoded by CCACVL1_22918
4. xanthine + NAD+ + H2O <=> urate + NADH + H+ (EC 1.17.1.4; RXN0-901)
   enzyme: xanthine:NAD+ oxidoreductase, encoded by CCACVL1_12328
[guanosine nucleotides degradation I]
5. H+ + H2O + guanosine => ammonium + xanthosine (EC 3.5.4.15; GUANOSINE-DEAMINASE-RXN)
   no enzyme is linked to this step in the database
   follows step 1
6. xanthosine + H2O => D-ribofuranose + xanthine (EC 3.2.2.1; RXN0-363)
   no enzyme is linked to this step in the database
[adenosine nucleotides degradation I]
7. H+ + AMP + H2O => IMP + ammonium (EC 3.5.4.17, 3.5.4.6; AMP-DEAMINASE-RXN)
   enzyme: AMP deaminase, encoded by CCACVL1_29661, CCACVL1_10473, CCACVL1_28244
8. IMP + H2O + NAD+ <=> XMP + NADH + H+ (EC 1.1.1.205; IMP-DEHYDROG-RXN)
   enzyme: inosine 5'-monophosphate dehydrogenase, encoded by CCACVL1_25599, CCACVL1_23385, CCACVL1_27741
9. XMP + H2O => xanthosine + phosphate (EC 3.1.3.5; XMPXAN-RXN)
   no enzyme is linked to this step in the database
10. IMP + H2O => inosine + phosphate (EC 3.1.3.99, 3.1.3.5; RXN-7607)
   no enzyme is linked to this step in the database
   follows step 7
11. inosine + H2O => D-ribofuranose + hypoxanthine (EC 3.2.2.2; INOSINE-NUCLEOSIDASE-RXN)
   enzyme: inosine nucleosidase, encoded by CCACVL1_07950, CCACVL1_22859, CCACVL1_12056, CCACVL1_28355
12. hypoxanthine + NAD+ + H2O => xanthine + NADH + H+ (EC 1.17.1.4; RXN-7682)
   enzyme: hypoxanthine hydroxylase, encoded by CCACVL1_12328

Genes (12): CCACVL1_22918, CCACVL1_12328, CCACVL1_29661, CCACVL1_10473, CCACVL1_28244, CCACVL1_25599, CCACVL1_23385, CCACVL1_27741, CCACVL1_07950, CCACVL1_22859, CCACVL1_12056, CCACVL1_28355
